Organism: Callithrix jacchus

Receptors in cell-cell communication lists:
1. PDPN: listed by ConnectomeDB2025; inferred from the human pair; PMID 17616532, 25458834

Ligand: CLEC1B